Organism: Populus trichocarpa
Source: PlantRegMap
Method: promoter scan with the factor's binding motif, no further support

Genes with the motif in their promoter (776):
Potri.001G002700, Potri.001G004000, Potri.001G010300, Potri.001G011600, Potri.001G011700, Potri.001G013200, Potri.001G016100, Potri.001G022500, Potri.001G025100, Potri.001G029500, Potri.001G031800, Potri.001G038000, Potri.001G040100, Potri.001G051500, Potri.001G051600, Potri.001G054900, Potri.001G057700, Potri.001G075800, Potri.001G076300, Potri.001G085500, Potri.001G092700, Potri.001G092900, Potri.001G093400, Potri.001G097600, Potri.001G105100,
Potri.001G113100, Potri.001G118000, Potri.001G118500, Potri.001G121100, Potri.001G124600, Potri.001G124700, Potri.001G125700, Potri.001G127000, Potri.001G129600, Potri.001G129700, Potri.001G132800, Potri.001G133400, Potri.001G134100, Potri.001G138500, Potri.001G143800, Potri.001G144700, Potri.001G152800, Potri.001G154000, Potri.001G155400, Potri.001G157300, Potri.001G160100, Potri.001G173000, Potri.001G173200, Potri.001G173800, Potri.001G178900,
Potri.001G181200, Potri.001G181800, Potri.001G182300, Potri.001G187600, Potri.001G189700, Potri.001G195800, Potri.001G210100, Potri.001G225000, Potri.001G225100, Potri.001G227200, Potri.001G242500, Potri.001G242900, Potri.001G243300, Potri.001G247800, Potri.001G249200, Potri.001G263500, Potri.001G268900, Potri.001G271900, Potri.001G277600, Potri.001G280200, Potri.001G285800, Potri.001G289000, Potri.001G290800, Potri.001G296300, Potri.001G296400,
Potri.001G296800, Potri.001G302200, Potri.001G305500, Potri.001G307700, Potri.001G317400, Potri.001G328400, Potri.001G335000, Potri.001G347200, Potri.001G351100, Potri.001G352900, Potri.001G358800, Potri.001G361900, Potri.001G367500, Potri.001G373800, Potri.001G376200, Potri.001G395100, Potri.001G396500, Potri.001G397500, Potri.001G407200, Potri.001G415100, Potri.001G420800, Potri.001G432300, Potri.001G436700, Potri.001G440100, Potri.001G449600,
Potri.001G452000, Potri.001G453400, Potri.001G456000, Potri.001G465400, Potri.001G469200, Potri.002G008900, Potri.002G014300, Potri.002G015100, Potri.002G016300, Potri.002G021500, Potri.002G022800, Potri.002G027700, Potri.002G030000, Potri.002G038000, Potri.002G050600, Potri.002G051600, Potri.002G052200, Potri.002G052300, Potri.002G055300, Potri.002G065200, Potri.002G069800, Potri.002G073600, Potri.002G081900, Potri.002G089400, Potri.002G090100,
Potri.002G090200, Potri.002G090900, Potri.002G093900, Potri.002G095000, Potri.002G099700, Potri.002G101700, Potri.002G104200, Potri.002G105400, Potri.002G109700, Potri.002G110700, Potri.002G121000, Potri.002G139700, Potri.002G141100, Potri.002G144600, Potri.002G145800, Potri.002G150100, Potri.002G150200, Potri.002G150300, Potri.002G150500, Potri.002G161900, Potri.002G162700, Potri.002G164000, Potri.002G165900, Potri.002G170500, Potri.002G176400,
Potri.002G178200, Potri.002G179800, Potri.002G192900, Potri.002G193100, Potri.002G194900, Potri.002G195100, Potri.002G195500, Potri.002G198000, Potri.002G199000, Potri.002G201500, Potri.002G202900, Potri.002G203400, Potri.002G206100, Potri.002G210100, Potri.002G214100, Potri.002G216100, Potri.002G224600, Potri.002G228200, Potri.002G235000, Potri.002G246900, Potri.002G256000, Potri.002G257400, Potri.002G261600, Potri.002G262800, Potri.002G263000,
Potri.003G001900, Potri.003G002200, Potri.003G009000, Potri.003G012300, Potri.003G013500, Potri.003G015400, Potri.003G021800, Potri.003G025500, Potri.003G031900, Potri.003G035200, Potri.003G059300, Potri.003G062400, Potri.003G072100, Potri.003G072300, Potri.003G077600, Potri.003G077800, Potri.003G078000, Potri.003G078100, Potri.003G081200, Potri.003G082300, Potri.003G082400, Potri.003G083000, Potri.003G086100, Potri.003G086400, Potri.003G086900,
Potri.003G089500, Potri.003G092200, Potri.003G094500, Potri.003G095300, Potri.003G100100, Potri.003G105200, Potri.003G106600, Potri.003G108800, Potri.003G116200, Potri.003G117700, Potri.003G119100, Potri.003G119200, Potri.003G120400, Potri.003G125100, Potri.003G127500, Potri.003G127800, Potri.003G136400, Potri.003G138400, Potri.003G140800, Potri.003G141500, Potri.003G149500, Potri.003G153900, Potri.003G154500, Potri.003G157100, Potri.003G161400,
Potri.003G168400, Potri.003G169700, Potri.003G170000, Potri.003G170700, Potri.003G173200, Potri.003G173800, Potri.003G175900, Potri.003G176300, Potri.003G188900, Potri.003G206500, Potri.003G208600, Potri.003G208700, Potri.003G213200, Potri.003G221000, Potri.003G222200, Potri.004G001800, Potri.004G007700, Potri.004G022700, Potri.004G030200, Potri.004G033300, Potri.004G037600, Potri.004G041800, Potri.004G049800, Potri.004G050300, Potri.004G055800,
Potri.004G069600, Potri.004G071000, Potri.004G077700, Potri.004G088900, Potri.004G095300, Potri.004G095600, Potri.004G098800, Potri.004G099900, Potri.004G103200, Potri.004G112300, Potri.004G112800, Potri.004G113200, Potri.004G113300, Potri.004G115700, Potri.004G135400, Potri.004G138100, Potri.004G149200, Potri.004G162700, Potri.004G163200, Potri.004G170400, Potri.004G173600, Potri.004G174700, Potri.004G178300, Potri.004G184700, Potri.004G186500,
Potri.004G186600, Potri.004G193400, Potri.004G194500, Potri.004G198300, Potri.004G202700, Potri.004G207300, Potri.004G208200, Potri.004G212600, Potri.004G214300, Potri.004G219700, Potri.005G001400, Potri.005G002100, Potri.005G003600, Potri.005G006700, Potri.005G006800, Potri.005G020800, Potri.005G035500, Potri.005G041500, Potri.005G042300, Potri.005G044000, Potri.005G045800, Potri.005G049400, Potri.005G049500, Potri.005G065800, Potri.005G071800,
Potri.005G109100, Potri.005G123900, Potri.005G129900, Potri.005G137300, Potri.005G137500, Potri.005G141000, Potri.005G141100, Potri.005G151500, Potri.005G169300, Potri.005G178300, Potri.005G180500, Potri.005G187100, Potri.005G197000, Potri.005G207600, Potri.005G211700, Potri.005G213700, Potri.005G215700, Potri.005G218500, Potri.005G219600, Potri.005G230600, Potri.005G232900, Potri.005G238800, Potri.005G242100, Potri.005G244700, Potri.005G250700,
Potri.005G252200, Potri.005G255000, Potri.005G255100, Potri.006G008400, Potri.006G014300, Potri.006G017000, Potri.006G021500, Potri.006G023300, Potri.006G025300, Potri.006G043600, Potri.006G047100, Potri.006G053300, Potri.006G065300, Potri.006G072000, Potri.006G086100, Potri.006G086200, Potri.006G115800, Potri.006G117300, Potri.006G133400, Potri.006G133800, Potri.006G134900, Potri.006G148200, Potri.006G150500, Potri.006G153800, Potri.006G156900,
Potri.006G158600, Potri.006G165700, Potri.006G170400, Potri.006G175500, Potri.006G179100, Potri.006G183800, Potri.006G193300, Potri.006G193500, Potri.006G208300, Potri.006G220900, Potri.006G226400, Potri.006G228600, Potri.006G230300, Potri.006G238000, Potri.006G246000, Potri.006G246800, Potri.006G258100, Potri.006G266400, Potri.006G267700, Potri.006G270000, Potri.007G032200, Potri.007G037100, Potri.007G040400, Potri.007G044300, Potri.007G046700,
Potri.007G055300, Potri.007G058500, Potri.007G060400, Potri.007G061700, Potri.007G062100, Potri.007G064400, Potri.007G064900, Potri.007G072700, Potri.007G074000, Potri.007G086300, Potri.007G086800, Potri.007G104800, Potri.007G107400, Potri.007G107900, Potri.007G114000, Potri.007G122700, Potri.007G127900, Potri.007G128600, Potri.007G140500, Potri.008G001300, Potri.008G004300, Potri.008G005800, Potri.008G014300, Potri.008G021200, Potri.008G021800,
Potri.008G021900, Potri.008G026100, Potri.008G033900, Potri.008G039300, Potri.008G048200, Potri.008G048500, Potri.008G049500, Potri.008G052500, Potri.008G059800, Potri.008G068500, Potri.008G069000, Potri.008G072200, Potri.008G072700, Potri.008G078400, Potri.008G086300, Potri.008G093100, Potri.008G096700, Potri.008G100500, Potri.008G102000, Potri.008G108600, Potri.008G112100, Potri.008G112400, Potri.008G118900, Potri.008G119700, Potri.008G120800,
Potri.008G124000, Potri.008G127600, Potri.008G131300, Potri.008G135900, Potri.008G142200, Potri.008G149400, Potri.008G161700, Potri.008G164400, Potri.008G172200, Potri.008G179500, Potri.008G192200, Potri.008G192500, Potri.008G195900, Potri.008G209200, Potri.008G211400, Potri.008G211700, Potri.008G212100, Potri.008G217100, Potri.009G003900, Potri.009G007800, Potri.009G017100, Potri.009G030400, Potri.009G031400, Potri.009G033200, Potri.009G043600,
Potri.009G047100, Potri.009G056700, Potri.009G069100, Potri.009G075400, Potri.009G080000, Potri.009G081300, Potri.009G086400, Potri.009G093000, Potri.009G101800, Potri.009G115400, Potri.009G121700, Potri.009G124100, Potri.009G136700, Potri.009G137800, Potri.009G145400, Potri.009G149200, Potri.009G161300, Potri.009G169800, Potri.010G005900, Potri.010G006000, Potri.010G008900, Potri.010G009000, Potri.010G014400, Potri.010G050400, Potri.010G054600,
Potri.010G055100, Potri.010G055400, Potri.010G056200, Potri.010G057000, Potri.010G057100, Potri.010G062900, Potri.010G089800, Potri.010G097400, Potri.010G097500, Potri.010G103800, Potri.010G110800, Potri.010G115800, Potri.010G116300, Potri.010G130300, Potri.010G150600, Potri.010G154700, Potri.010G159300, Potri.010G168300, Potri.010G203300, Potri.010G208200, Potri.010G210000, Potri.010G213600, Potri.010G216700, Potri.010G223000, Potri.010G225700,
Potri.010G230900, Potri.010G233400, Potri.010G237400, Potri.010G237500, Potri.010G241700, Potri.011G013100, Potri.011G013300, Potri.011G014100, Potri.011G015400, Potri.011G015800, Potri.011G015900, Potri.011G021600, Potri.011G024100, Potri.011G034200, Potri.011G041700, Potri.011G042500, Potri.011G046300, Potri.011G052200, Potri.011G057800, Potri.011G059500, Potri.011G069900, Potri.011G072200, Potri.011G072300, Potri.011G083600, Potri.011G084300,
Potri.011G105400, Potri.011G107900, Potri.011G108100, Potri.011G122000, Potri.011G130700, Potri.011G131000, Potri.011G132800, Potri.011G139900, Potri.011G159500, Potri.011G160700, Potri.011G162800, Potri.011G163500, Potri.011G169200, Potri.012G001700, Potri.012G007000, Potri.012G017600, Potri.012G051800, Potri.012G055900, Potri.012G059400, Potri.012G064300, Potri.012G086600, Potri.012G090500, Potri.012G090800, Potri.012G102200, Potri.012G106500,
Potri.012G108900, Potri.012G117800, Potri.012G131800, Potri.012G133000, Potri.012G135700, Potri.012G139800, Potri.012G143500, Potri.012G145300, Potri.013G000800, Potri.013G009500, Potri.013G010000, Potri.013G035100, Potri.013G035700, Potri.013G038500, Potri.013G045800, Potri.013G047300, Potri.013G066300, Potri.013G067500, Potri.013G073300, Potri.013G076300, Potri.013G078200, Potri.013G084300, Potri.013G094400, Potri.013G095100, Potri.013G099500,
Potri.013G107500, Potri.013G114400, Potri.013G118900, Potri.013G120700, Potri.013G122700, Potri.013G133300, Potri.014G009800, Potri.014G010300, Potri.014G013500, Potri.014G019200, Potri.014G030600, Potri.014G055100, Potri.014G060300, Potri.014G079900, Potri.014G083800, Potri.014G084900, Potri.014G088900, Potri.014G090500, Potri.014G090800, Potri.014G094100, Potri.014G103300, Potri.014G111900, Potri.014G112200, Potri.014G112700, Potri.014G115400,
Potri.014G119600, Potri.014G124900, Potri.014G125300, Potri.014G131400, Potri.014G134900, Potri.014G136100, Potri.014G140000, Potri.014G146300, Potri.014G147600, Potri.014G148200, Potri.014G150500, Potri.014G155000, Potri.014G172800, Potri.014G175800, Potri.014G176100, Potri.014G184700, Potri.014G198100, Potri.015G002600, Potri.015G004800, Potri.015G005500, Potri.015G012700, Potri.015G012800, Potri.015G029100, Potri.015G031700, Potri.015G036600,
Potri.015G039800, Potri.015G057700, Potri.015G069000, Potri.015G069100, Potri.015G074100, Potri.015G074200, Potri.015G076500, Potri.015G082100, Potri.015G082900, Potri.015G089300, Potri.015G089500, Potri.015G090800, Potri.015G091900, Potri.015G108900, Potri.015G117200, Potri.015G129300, Potri.015G133900, Potri.015G136400, Potri.015G146300, Potri.015G146500, Potri.016G008700, Potri.016G012100, Potri.016G012500, Potri.016G012900, Potri.016G015700,
Potri.016G019400, Potri.016G026600, Potri.016G030100, Potri.016G031400, Potri.016G032600, Potri.016G046800, Potri.016G046900, Potri.016G048600, Potri.016G048700, Potri.016G058000, Potri.016G062700, Potri.016G066300, Potri.016G083600, Potri.016G084500, Potri.016G087800, Potri.016G100100, Potri.016G101700, Potri.016G103300, Potri.016G107200, Potri.016G109200, Potri.016G110300, Potri.016G110500, Potri.016G123500, Potri.016G139800, Potri.016G141700,
Potri.016G144000, Potri.017G000900, Potri.017G012600, Potri.017G018100, Potri.017G018200, Potri.017G024000, Potri.017G028000, Potri.017G030900, Potri.017G034200, Potri.017G038900, Potri.017G041000, Potri.017G050100, Potri.017G051700, Potri.017G062400, Potri.017G070900, Potri.017G071200, Potri.017G076500, Potri.017G080900, Potri.017G083700, Potri.017G087700, Potri.017G093600, Potri.017G102500, Potri.017G108300, Potri.017G108400, Potri.017G113800,
Potri.017G114000, Potri.017G119100, Potri.017G138800, Potri.017G142900, Potri.018G001600, Potri.018G013900, Potri.018G019000, Potri.018G020800, Potri.018G029500, Potri.018G052500, Potri.018G053900, Potri.018G055300, Potri.018G056500, Potri.018G057700, Potri.018G058300, Potri.018G060400, Potri.018G065900, Potri.018G068000, Potri.018G072900, Potri.018G079100, Potri.018G085600, Potri.018G087700, Potri.018G106500, Potri.018G108500, Potri.018G123700,
Potri.018G128900, Potri.018G135900, Potri.019G013100, Potri.019G017900, Potri.019G033200, Potri.019G042100, Potri.019G045900, Potri.019G049000, Potri.019G050400, Potri.019G064200, Potri.019G064600, Potri.019G066200, Potri.019G068000, Potri.019G068100, Potri.019G068300, Potri.019G074600, Potri.019G074700, Potri.019G077100, Potri.019G089100, Potri.019G089400, Potri.019G094000, Potri.019G118200, Potri.019G120500, Potri.019G121600, Potri.T006300,
Potri.T007900, Potri.T019800, Potri.T019900, Potri.T020000, Potri.T036600, Potri.T040300, Potri.T066700, Potri.T067600, Potri.T068600, Potri.T069200, Potri.T069500, Potri.T071100, Potri.T077900, Potri.T082300, Potri.T094700, Potri.T100200, Potri.T110800, Potri.T110900, Potri.T113400, Potri.T117000, Potri.T117600, Potri.T125100, Potri.T131100, Potri.T139800, Potri.T141400,
Potri.T165000

Regulon: Potri.015G048000 targets
